Peroxisome - Exiguobacterium sibiricum
KEGG pathway esi04146
Organism: Exiguobacterium sibiricum (Prokaryotes > Bacteria > Bacilli > Exiguobacterium)
Projected from a reference pathway through KEGG orthologs, so not all of it need apply to this organism.
Class: Cellular Processes > Transport and catabolism

Genes
* Exig_0720: AMP-dependent synthetase and ligase [K01897; EC 6.2.1.3]
* Exig_2168: AMP-dependent synthetase and ligase [K01897; EC 6.2.1.3]
* Exig_2208: isocitrate dehydrogenase, NADP-dependent [K00031; EC 1.1.1.42]
* Exig_2191: Catalase [K03781; EC 1.11.1.6]
* Exig_0858: Superoxide dismutase [K04564; EC 1.15.1.1]
